# Naphthalene degradation - Cupriavidus sp. USMAHM13
KEGG pathway ccup00626
Organism: Cupriavidus sp. USMAHM13 (Prokaryotes > Bacteria > Betaproteobacteria > Cupriavidus)
The steps and any description are KEGG's general ones. This genome's genes are matched to them by orthology.
Class: Metabolism > Xenobiotics biodegradation and metabolism

## Salicylate degradation, salicylate => gentisate (module M00638, complete in this genome)
1) Salicylate => 2,5-Dihydroxybenzoate. Salicylate + NADH + Oxygen + H+ <=> 2,5-Dihydroxybenzoate + NAD+ + H2O (R07709, EC 1.14.13.172). Catalysed by naphthalene 1,2-dioxygenase ferredoxin component: BKK81_31205; naphthalene 1,2-dioxygenase ferredoxin reductase component: BKK81_31190; salicylate 5-hydroxylase large subunit: BKK81_31195; salicylate 5-hydroxylase small subunit: BKK81_31200. Alternatively: Salicylate + NADPH + Oxygen + H+ <=> 2,5-Dihydroxybenzoate + NADP+ + H2O (R07710, EC 1.14.13.172). Catalysed by naphthalene 1,2-dioxygenase ferredoxin component: BKK81_31205; naphthalene 1,2-dioxygenase ferredoxin reductase component: BKK81_31190; salicylate 5-hydroxylase large subunit: BKK81_31195; salicylate 5-hydroxylase small subunit: BKK81_31200.

## Further reactions
Naphthalene => cis-1,2-Dihydronaphthalene-1,2-diol. Naphthalene + Oxygen + NADH + H+ <=> cis-1,2-Dihydronaphthalene-1,2-diol + NAD+ (R02968, EC 1.14.12.12). Catalysed by naphthalene 1,2-dioxygenase ferredoxin component: BKK81_31205; naphthalene 1,2-dioxygenase ferredoxin reductase component: BKK81_31190.
1-Methylnaphthalene => cis-1,2-Dihydroxy-1,2-dihydro-8-methylnaphthalene. 1-Methylnaphthalene + Oxygen + NADH + H+ <=> cis-1,2-Dihydroxy-1,2-dihydro-8-methylnaphthalene + NAD+ (R06909, EC 1.14.12.12). Catalysed by naphthalene 1,2-dioxygenase ferredoxin component: BKK81_31205; naphthalene 1,2-dioxygenase ferredoxin reductase component: BKK81_31190.
1-Hydroxymethylnaphthalene => 1-Naphthaldehyde. 1-Hydroxymethylnaphthalene + NAD+ <=> 1-Naphthaldehyde + NADH + H+ (R06917, EC 1.1.1.1). Catalysed by S-(hydroxymethyl)glutathione dehydrogenase / alcohol dehydrogenase: BKK81_23435, BKK81_30895, BKK81_32790; alcohol dehydrogenase, propanol-preferring: BKK81_25205, BKK81_14410.
(2-Naphthyl)methanol => 2-Naphthaldehyde. (2-Naphthyl)methanol + NAD+ <=> 2-Naphthaldehyde + NADH + H+ (R06927, EC 1.1.1.1). Catalysed by S-(hydroxymethyl)glutathione dehydrogenase / alcohol dehydrogenase: BKK81_23435, BKK81_30895, BKK81_32790; alcohol dehydrogenase, propanol-preferring: BKK81_25205, BKK81_14410.
(2-Naphthyl)methanol => cis-1,2-Dihydroxy-1,2-dihydro-7-hydroxymethylnaphthalene. (2-Naphthyl)methanol + Oxygen + NADH + H+ <=> cis-1,2-Dihydroxy-1,2-dihydro-7-hydroxymethylnaphthalene + NAD+ (R06930, EC 1.14.12.12). Catalysed by naphthalene 1,2-dioxygenase ferredoxin component: BKK81_31205; naphthalene 1,2-dioxygenase ferredoxin reductase component: BKK81_31190.
2-Methylnaphthalene => cis-1,2-Dihydroxy-1,2-dihydro-7-methylnaphthalene. 2-Methylnaphthalene + Oxygen + NADH + H+ <=> cis-1,2-Dihydroxy-1,2-dihydro-7-methylnaphthalene + NAD+ (R06937, EC 1.14.12.12). Catalysed by naphthalene 1,2-dioxygenase ferredoxin component: BKK81_31205; naphthalene 1,2-dioxygenase ferredoxin reductase component: BKK81_31190.

## Modules complete in this genome
Salicylate degradation, salicylate => gentisate (M00638)
